Path2Models BMID000000141273: Lysine degradation
Organism: Brucella microti (strain CCM 4915)
9 reactions and 24 genes.
The model assigns no subsystems; reactions are grouped by the KEGG pathway of their KEGG reaction, so a group may be only a fragment of its pathway. Arrows are two-way because the pipeline did not curate directions.

reaction | equation | compartment | EC | gene rule | PMID
(S)-3-Hydroxybutanoyl-CoA hydro-lyase | H2O + crotonoyl-CoA(4-) ⇌ (S)-3-hydroxybutanoyl-CoA(4-) | intracellular | 4.2.1.-, 4.2.1.116, 4.2.1.17, 4.2.1.55 | BMI_I2205 or BMI_II787 or MetaCyc_GJUE_2421_MONOMER or MetaCyc_GJUE_3290_MONOMER or MetaCyc_GJUE_16_MONOMER or MetaCyc_GJUE_415_MONOMER or MetaCyc_GJUE_2064_MONOMER or MetaCyc_GJUE_2201_MONOMER | -
(S)-3-Hydroxybutanoyl-CoA:NAD+ oxidoreductase | H(+) + NADH(2-) + acetoacetyl-CoA(4-) ⇌ (S)-3-hydroxybutanoyl-CoA(4-) + NAD(+) | intracellular | 1.1.1.157, 1.1.1.211, 1.1.1.35 | BMI_II787 or BMI_I1991 or BMI_II1087 or BMI_II220 | -
4-Trimethylammoniobutanal:NAD+ 1-oxidoreductase | H2O + NAD(+) + 4-trimethylammoniobutanal ⇌ 2 H(+) + NADH(2-) + 4-(trimethylammonio)butanoate | intracellular | 1.2.1.3, 1.2.1.47 | BMI_I206 or BMI_I213 or BMI_II1007 or BMI_II669 or BMI_II902 | -
Acetyl-CoA:acetyl-CoA C-acetyltransferase | CoA + acetoacetyl-CoA(4-) ⇌ 2 acetyl-CoA(4-) | intracellular | 2.3.1.16, 2.3.1.9 | BMI_I1790 or BMI_II445 or BMI_II788 | -
D-Lysine:2-oxocarboxylate aminotransferase | a 2-oxocarboxylate + D-lysinium(1+) ⇌ a D-amino acid + 6-amino-2-oxohexanoic acid zwitterion | intracellular | 2.6.1.21 | BMI_II928 | -
2-Oxoadipate:lipoamde 2-oxidoreductase(decarboxylating and acceptor-succinylating) | 2 H(+) + 2-oxoadipate(2-) + Enzyme N6-(lipoyl)lysine ⇌ CO(2) + [Dihydrolipoyllysine-residue succinyltransferase] S-glutaryldihydrolipoyllysine | intracellular | 1.2.4.2 | BMI_I1945 | -
Glutaryl-CoA:dihydrolipoamide S-succinyltransferase | dihydrolipoylprotein + glutaryl-CoA(5-) ⇌ CoA + [Dihydrolipoyllysine-residue succinyltransferase] S-glutaryldihydrolipoyllysine | intracellular | 2.3.1.61 | BMI_I1944 | -
Glutaryl-CoA:(acceptor) 2,3-oxidoreductase (decarboxylating) | CO(2) + crotonoyl-CoA(4-) + a reduced electron-transfer flavoprotein ⇌ Electron-transferring flavoprotein + glutaryl-CoA(5-) | intracellular | 1.3.8.6, 1.3.99.7 | BMI_I1097 | -
L-lysine carboxy-lyase (cadaverine-forming) | H(+) + L-lysinium(1+) ⇌ CO(2) + cadaverine | intracellular | 4.1.1.18 | MetaCyc_GJUE_442_MONOMER | -

Genes: BMI_II787, BMI_I1991, BMI_II1087, BMI_II220, BMI_I2205, MetaCyc_GJUE_2421_MONOMER, MetaCyc_GJUE_3290_MONOMER, MetaCyc_GJUE_16_MONOMER, MetaCyc_GJUE_415_MONOMER, MetaCyc_GJUE_2064_MONOMER, MetaCyc_GJUE_2201_MONOMER, BMI_I1790, BMI_II445, BMI_II788, BMI_II928, BMI_I1945, BMI_I1097, BMI_I206, BMI_I213, BMI_II1007, BMI_II669, BMI_II902, BMI_I1944, MetaCyc_GJUE_442_MONOMER